Target: A6K520
Organism: Rattus norvegicus (translated from human by orthology)
Evidence: text mining, prediction, high-throughput screens or automatic expansion of pathway diagrams; not curated as such by hand
Identifier: A6K520

Text-mined or predicted regulation:
- Transcription factors without a cited paper, each regulates transcription of A6K520: Egr1, Prdm14 [PAZAR, DoRothEA confidence D]